Citrate cycle (TCA cycle) - Candidatus Pantoea carbekii US
KEGG pathway pck00020
Organism: Candidatus Pantoea carbekii US (Prokaryotes > Bacteria > Enterobacteria > Pantoea)
Genes are placed on KEGG's reference pathway by orthology. The organism may not use every step.
Class: Metabolism > Carbohydrate metabolism

[Citrate cycle (TCA cycle, Krebs cycle) (module M00009, complete in this genome)]
Step 1: Acetyl-CoA + Oxaloacetate <=> Citrate. Citrate + CoA <=> Acetyl-CoA + H2O + Oxaloacetate (R00351, EC 2.3.3.1). Catalysed by citrate synthase: BMSBPS_0389.
Step 2: Citrate <=> Isocitrate. Citrate <=> cis-Aconitate + H2O (R01325, EC 4.2.1.3). Catalysed by aconitate hydratase: BMSBPS_0257. Then: Isocitrate <=> cis-Aconitate + H2O (R01900, EC 4.2.1.3). Catalysed by aconitate hydratase: BMSBPS_0257. Alternatively: Citrate <=> Isocitrate (R01324, EC 4.2.1.3). Catalysed by aconitate hydratase: BMSBPS_0257.
Step 3: Isocitrate => 2-Oxoglutarate. Isocitrate + NADP+ <=> Oxalosuccinate + NADPH + H+ (R01899, EC 1.1.1.42). Catalysed by isocitrate dehydrogenase: BMSBPS_0299. Then: Oxalosuccinate <=> 2-Oxoglutarate + CO2 (R00268, EC 1.1.1.42). Catalysed by isocitrate dehydrogenase: BMSBPS_0299. Alternatively: Isocitrate + NADP+ <=> 2-Oxoglutarate + CO2 + NADPH + H+ (R00267, EC 1.1.1.42). Catalysed by isocitrate dehydrogenase: BMSBPS_0299.
Step 4: 2-Oxoglutarate + Enzyme N6-(lipoyl)lysine => [Dihydrolipoyllysine-residue succinyltransferase] S-succinyldihydrolipoyllysine. 2-Oxoglutarate + Thiamin diphosphate <=> 3-Carboxy-1-hydroxypropyl-ThPP + CO2 (R00621, EC 1.2.4.2). Catalysed by 2-oxoglutarate dehydrogenase E1 component: BMSBPS_0384. Then: 3-Carboxy-1-hydroxypropyl-ThPP + Enzyme N6-(lipoyl)lysine <=> [Dihydrolipoyllysine-residue succinyltransferase] S-succinyldihydrolipoyllysine + Thiamin diphosphate (R03316, EC 1.2.4.2). Catalysed by 2-oxoglutarate dehydrogenase E1 component: BMSBPS_0384. Alternatively: 2-Oxoglutarate + Enzyme N6-(lipoyl)lysine <=> [Dihydrolipoyllysine-residue succinyltransferase] S-succinyldihydrolipoyllysine + CO2 (R01700, EC 1.2.4.2). Catalysed by 2-oxoglutarate dehydrogenase E1 component: BMSBPS_0384.
Step 5: [Dihydrolipoyllysine-residue succinyltransferase] S-succinyldihydrolipoyllysine <=> Succinyl-CoA + Enzyme N6-(dihydrolipoyl)lysine. Succinyl-CoA + Enzyme N6-(dihydrolipoyl)lysine <=> CoA + [Dihydrolipoyllysine-residue succinyltransferase] S-succinyldihydrolipoyllysine (R02570, EC 2.3.1.61). Catalysed by 2-oxoglutarate dehydrogenase E2 component (dihydrolipoamide succinyltransferase): BMSBPS_0383.
Step 6: Enzyme N6-(dihydrolipoyl)lysine <=> Enzyme N6-(lipoyl)lysine. Enzyme N6-(dihydrolipoyl)lysine + NAD+ <=> Enzyme N6-(lipoyl)lysine + NADH + H+ (R07618, EC 1.8.1.4). Catalysed by dihydrolipoyl dehydrogenase: BMSBPS_0088.
Step 7: Succinyl-CoA <=> Succinate. ATP + Succinate + CoA <=> ADP + Orthophosphate + Succinyl-CoA (R00405, EC 6.2.1.5). Catalysed by succinyl-CoA synthetase alpha subunit: BMSBPS_0381; succinyl-CoA synthetase beta subunit: BMSBPS_0382.
Step 8: Succinate <=> Fumarate. Quinone + Succinate <=> Hydroquinone + Fumarate (R02164, EC 1.3.5.1). Catalysed by succinate dehydrogenase flavoprotein subunit: BMSBPS_0386; succinate dehydrogenase iron-sulfur subunit: BMSBPS_0385; succinate dehydrogenase cytochrome b subunit: BMSBPS_0388; succinate dehydrogenase membrane anchor subunit: BMSBPS_0387.
Step 9: Fumarate <=> (S)-Malate. (S)-Malate <=> Fumarate + H2O (R01082, EC 4.2.1.2). Catalysed by fumarate hydratase, class II: BMSBPS_0265.
Step 10: (S)-Malate <=> Oxaloacetate. (S)-Malate + NAD+ <=> Oxaloacetate + NADH + H+ (R00342, EC 1.1.1.37). Catalysed by malate dehydrogenase: BMSBPS_0741.

[Pyruvate oxidation, pyruvate => acetyl-CoA (module M00307, complete in this genome)]
Step 1: Pyruvate + Thiamin diphosphate => 2-(alpha-Hydroxyethyl)thiamine diphosphate. Pyruvate + Thiamin diphosphate <=> 2-(alpha-Hydroxyethyl)thiamine diphosphate + CO2 (R00014, EC 1.2.4.1). Catalysed by pyruvate dehydrogenase E1 component: BMSBPS_0090.
Step 2: 2-(alpha-Hydroxyethyl)thiamine diphosphate + Enzyme N6-(lipoyl)lysine <=> [Dihydrolipoyllysine-residue acetyltransferase] S-acetyldihydrolipoyllysine + Thiamin diphosphate (R03270, EC 1.2.4.1). Catalysed by pyruvate dehydrogenase E1 component: BMSBPS_0090.
Step 3: [Dihydrolipoyllysine-residue acetyltransferase] S-acetyldihydrolipoyllysine <=> Acetyl-CoA + Enzyme N6-(dihydrolipoyl)lysine. Acetyl-CoA + Enzyme N6-(dihydrolipoyl)lysine <=> CoA + [Dihydrolipoyllysine-residue acetyltransferase] S-acetyldihydrolipoyllysine (R02569, EC 2.3.1.12). Catalysed by pyruvate dehydrogenase E2 component (dihydrolipoyllysine-residue acetyltransferase): BMSBPS_0089.
Alternative to steps 1-3: Pyruvate => Acetyl-CoA. Pyruvate + CoA + NAD+ <=> Acetyl-CoA + CO2 + NADH + H+ (R00209, EC 1.2.1.104). Catalysed by pyruvate dehydrogenase E1 component: BMSBPS_0090; dihydrolipoyl dehydrogenase: BMSBPS_0088; pyruvate dehydrogenase E2 component (dihydrolipoyllysine-residue acetyltransferase): BMSBPS_0089.
Step 4: Enzyme N6-(dihydrolipoyl)lysine <=> Enzyme N6-(lipoyl)lysine. Reaction R07618 (BMSBPS_0088), as in step 6 of module M00009.

[Further reactions]
Oxaloacetate => Phosphoenolpyruvate. ATP + Oxaloacetate <=> ADP + Phosphoenolpyruvate + CO2 (R00341, EC 4.1.1.49). Catalysed by phosphoenolpyruvate carboxykinase (ATP): BMSBPS_0669.

[Modules complete in this genome]
Citrate cycle, first carbon oxidation, oxaloacetate => 2-oxoglutarate (M00010)
Citrate cycle, second carbon oxidation, 2-oxoglutarate => oxaloacetate (M00011)
Citrate cycle (TCA cycle, Krebs cycle) (M00009)
Pyruvate oxidation, pyruvate => acetyl-CoA (M00307)
